Steroid biosynthesis in Atlantisia rogersi

Class: Lipid metabolism. Proteins placed by automatic annotation (unreviewed entries).

Other members. Genes: Cyp17a1 (ATLROG_R07526, A0A7L3WQD6)
